One subsystem of EMBL GEMs Chloroflexus islandicus isl 2, a genome-scale metabolic model of Chloroflexus islandicus isl 2: 3 reactions and 3 genes.
The model file names no subsystems; reactions are grouped by the subsystem or pathway that their identifiers have in BiGG, VMH, KEGG or MetaCyc, so a group may be only a fragment of its pathway.

1. Glutamine synthetase, EC 6.3.1.2
   ATP + L-Glutamate + Ammonium -> ADP + L-Glutamine + H+ + Phosphate  (cytosol)
   Genes: WP_066784148.1 or WP_066790595.1

2. Glutamate dehydrogenase  NAD, EC 1.4.1.4
   L-Glutamate + H2O + NAD+ -> 2-Oxoglutarate + H+ + NADH + Ammonium  (cytosol)
   Genes: WP_066782361.1

3. Glutamate dehydrogenase (NADP), EC 1.4.1.4
   L-Glutamate + H2O + NADP+ <-> 2-Oxoglutarate + H+ + NADPH + Ammonium  (cytosol)
   Genes: WP_066782361.1

Genes: WP_066784148.1, WP_066790595.1, WP_066782361.1

Subsystem: Glutamate metabolism